# Phenylalanine metabolism - Sulfuritalea hydrogenivorans
KEGG pathway shd00360
Organism: Sulfuritalea hydrogenivorans (Prokaryotes > Bacteria > Betaproteobacteria > Sulfuritalea)
Projected from a reference pathway through KEGG orthologs, so not all of it need apply to this organism.
Class: Metabolism > Amino acid metabolism

[Phenylacetate degradation, phenylaxetate => acetyl-CoA/succinyl-CoA (module M00878, partly present)]
Step 1: Phenylacetic acid => Phenylacetyl-CoA. ATP + Phenylacetic acid + CoA <=> AMP + Diphosphate + Phenylacetyl-CoA (R02539, EC 6.2.1.30). Catalysed by phenylacetate-CoA ligase: SUTH_01630, SUTH_01670.
Step 2: Phenylacetyl-CoA => 2-(1,2-Epoxy-1,2-dihydrophenyl)acetyl-CoA. Phenylacetyl-CoA + Oxygen + NADPH + H+ <=> 2-(1,2-Epoxy-1,2-dihydrophenyl)acetyl-CoA + H2O + NADP+ (R09838, EC 1.14.13.149). Catalysed by ring-1,2-phenylacetyl-CoA epoxidase subunit PaaA: SUTH_01455, SUTH_02807.
Step 3: 2-(1,2-Epoxy-1,2-dihydrophenyl)acetyl-CoA <=> 2-Oxepin-2(3H)-ylideneacetyl-CoA (R09837, EC 5.3.3.18). Catalysed by 2-(1,2-epoxy-1,2-dihydrophenyl)acetyl-CoA isomerase: SUTH_02073, SUTH_02808.
Step 4: 2-Oxepin-2(3H)-ylideneacetyl-CoA => 3-Oxo-5,6-dehydrosuberyl-CoA semialdehyde. Reaction R09836. No gene is listed for this step.
Step 5: 3-Oxo-5,6-dehydrosuberyl-CoA semialdehyde => 3-Oxo-5,6-dehydrosuberyl-CoA. Reaction R09820. No gene is listed for this step.
Step 6: 3-Oxo-5,6-dehydrosuberyl-CoA => 5-Carboxy-2-pentenoyl-CoA. 3-Oxo-5,6-dehydrosuberyl-CoA + CoA <=> 5-Carboxy-2-pentenoyl-CoA + Acetyl-CoA (R09839, EC 2.3.1.223). Catalysed by 2-(1,2-epoxy-1,2-dihydrophenyl)acetyl-CoA isomerase: SUTH_02073, SUTH_02808.
Step 7: 5-Carboxy-2-pentenoyl-CoA => (3S)-3-Hydroxyadipyl-CoA. 5-Carboxy-2-pentenoyl-CoA + H2O <=> (3S)-3-Hydroxyadipyl-CoA (R06942, EC 4.2.1.17). Catalysed by enoyl-CoA hydratase: SUTH_03028.
Step 8: (3S)-3-Hydroxyadipyl-CoA => 3-Oxoadipyl-CoA. (3S)-3-Hydroxyadipyl-CoA + NAD+ <=> 3-Oxoadipyl-CoA + NADH + H+ (R06941, EC 1.1.1.157). Catalysed by 3-hydroxybutyryl-CoA dehydrogenase: SUTH_00623, SUTH_02651.
Step 9: 3-Oxoadipyl-CoA => Succinyl-CoA. Reaction R00829. No gene is listed for this step.

[Further reactions]
- trans-3-Hydroxycinnamate => trans-2,3-Dihydroxycinnamate. trans-3-Hydroxycinnamate + Oxygen + NADH + H+ <=> trans-2,3-Dihydroxycinnamate + H2O + NAD+ (R06787, EC 1.14.13.127). Catalysed by 3-(3-hydroxy-phenyl)propionate hydroxylase: mhpA (SUTH_02820).
- 3-(3-Hydroxyphenyl)propanoic acid => 3-(2,3-Dihydroxyphenyl)propanoate. 3-(3-Hydroxyphenyl)propanoic acid + Oxygen + NADH + H+ <=> 3-(2,3-Dihydroxyphenyl)propanoate + H2O + NAD+ (R06786, EC 1.14.13.127). Catalysed by 3-(3-hydroxy-phenyl)propionate hydroxylase: mhpA.
- Phenylacetyl-CoA => Phenylglyoxylyl-CoA. Phenylacetyl-CoA + H2O + 2 Quinone <=> Phenylglyoxylyl-CoA + 2 Hydroquinone (R07222, EC 1.17.5.1). Catalysed by phenylacetyl-CoA:acceptor oxidoreductase accessory protein: SUTH_01621; phenylacetyl-CoA:acceptor oxidoreductase: SUTH_01622; phenylacetyl-CoA:acceptor oxidoreductase 27-kDa subunit: padC (SUTH_01623); phenylacetyl-CoA:acceptor oxidoreductase 26-kDa subunit: SUTH_01624.
- Phenylglyoxylyl-CoA => alpha-Oxo-benzeneacetic acid. Phenylglyoxylyl-CoA + H2O <=> alpha-Oxo-benzeneacetic acid + CoA (R07294, EC 3.1.2.25). Catalysed by phenylacetyl-CoA:acceptor oxidoreductase accessory protein: SUTH_01621; phenylacetyl-CoA:acceptor oxidoreductase: SUTH_01622; phenylacetyl-CoA:acceptor oxidoreductase 27-kDa subunit: padC; phenylacetyl-CoA:acceptor oxidoreductase 26-kDa subunit: SUTH_01624.
- alpha-Oxo-benzeneacetic acid => Benzoyl-CoA. alpha-Oxo-benzeneacetic acid + CoA + NAD+ <=> Benzoyl-CoA + CO2 + NADH + H+ (R02450, EC 1.2.1.58). Catalysed by phenylglyoxylate dehydrogenase alpha subunit: padG (SUTH_01627); phenylglyoxylate dehydrogenase beta subunit: padI (SUTH_01629); phenylglyoxylate dehydrogenase gamma subunit: padE (SUTH_01625); phenylglyoxylate dehydrogenase delta subunit: padF (SUTH_01626); phenylglyoxylate dehydrogenase epsilon subunit: padH (SUTH_01628).
- Phenylacetyl-CoA => Phenylacetic acid. Phenylacetyl-CoA + H2O <=> Phenylacetic acid + CoA (R09840, EC 3.1.2.-). Catalysed by acyl-CoA thioesterase: SUTH_02809.
- Phenylpyruvate <=> L-Phenylalanine. L-Phenylalanine + 2-Oxoglutarate <=> Phenylpyruvate + L-Glutamate (R00694, EC 2.6.1.57, 2.6.1.9). Catalysed by histidinol-phosphate aminotransferase: SUTH_01990, SUTH_02843; aromatic-amino-acid transaminase: SUTH_01706.
- D-Phenylalanine => Phenylpyruvate. D-Phenylalanine + H2O + Quinone <=> Phenylpyruvate + Ammonia + Hydroquinone (R01374, EC 1.4.5.1). Catalysed by D-amino-acid dehydrogenase: SUTH_02219.
- D-Phenylalanine <=> Phenylpyruvate. D-Phenylalanine + 2-Oxoglutarate <=> Phenylpyruvate + D-Glutamate (R01582, EC 2.6.1.21). Catalysed by D-alanine transaminase: SUTH_00240.
